Pathway: Vancomycin resistance - Aeromonas mytilicola subsp. aquatica
KEGG pathway amyq01502
Organism: Aeromonas mytilicola subsp. aquatica (Prokaryotes > Bacteria > other Gammaproteobacteria > Aeromonas)
Genes are placed on KEGG's reference pathway by orthology. The organism may not use every step.
Only part of this genome's gene assignments is listed here.
Class: Human Diseases > Drug resistance: antimicrobial

Genes:
* mraY (ACFWHB_02370): phospho-N-acetylmuramoyl-pentapeptide-transferase [K01000; EC 2.7.8.13]
* alr (ACFWHB_04575): alanine racemase [K01775; EC 5.1.1.1]
* ACFWHB_10020: D-alanine--D-alanine ligase [K01921; EC 6.3.2.4]
* murF (ACFWHB_02365): UDP-N-acetylmuramoyl-tripeptide--D-alanyl-D-alanine ligase [K01929; EC 6.3.2.10]
* murG (ACFWHB_02385): UDP-N-acetylglucosamine--N-acetylmuramyl-(pentapeptide) pyrophosphoryl-undecaprenol N-acetylglucosamine transferase [K02563; EC 2.4.1.227]
